# Carbohydrate metabolism > starch metabolism > biosynthesis > starch branching enzyme

Organism: Cucumis sativus L.
Source: MapMan bin assignment (PLAZA 5.0)

Genes assigned to this bin (3):
- CsaV3_7G021990
- CsaV3_3G036980
- CsaV3_6G031530

Identifier: 3.2.2.5
Parent bin: Carbohydrate metabolism > starch metabolism > biosynthesis
